Organism: Davidia involucrata
Source: MapMan bin assignment (PLAZA 5.0)

Genes assigned to this bin (1):
- Dinv44002

MapMan bin: Protein biosynthesis > translation initiation > Pre-Initiation Complex (PIC) module > eIF3 mRNA-to-PIC binding complex > component eIF3b
Identifier: 17.4.1.3.2
Parent bin: Protein biosynthesis > translation initiation > Pre-Initiation Complex (PIC) module > eIF3 mRNA-to-PIC binding complex
